A KEGG organism pathway
Organism: Flavobacterium ammoniigenes (Prokaryotes > Bacteria > Bacteroidota > Flavobacterium)
Genes are placed on KEGG's reference pathway by orthology. The organism may not use every step.

[Reaction sequence 1 (genes listed for only part of it)]
(1) GTP => Formamidopyrimidine nucleoside triphosphate. GTP + H2O <=> Formamidopyrimidine nucleoside triphosphate (R00428, EC 3.5.4.16). Catalysed by GTP cyclohydrolase IA: folE (GENT5_11560), folE2 (GENT5_19700).
(2) Formamidopyrimidine nucleoside triphosphate => 2,5-Diaminopyrimidine nucleoside triphosphate. Formamidopyrimidine nucleoside triphosphate + H2O <=> 2,5-Diaminopyrimidine nucleoside triphosphate + Formate (R05046, EC 3.5.4.16). Catalysed by GTP cyclohydrolase IA: folE, folE2.
(3) 2,5-Diaminopyrimidine nucleoside triphosphate <=> 2,5-Diamino-6-(5'-triphosphoryl-3',4'-trihydroxy-2'-oxopentyl)-amino-4-oxopyrimidine (R05048, EC 3.5.4.16). Catalysed by GTP cyclohydrolase IA: folE, folE2.
(4) 2,5-Diamino-6-(5'-triphosphoryl-3',4'-trihydroxy-2'-oxopentyl)-amino-4-oxopyrimidine => 7,8-Dihydroneopterin 3'-triphosphate. 7,8-Dihydroneopterin 3'-triphosphate + H2O <=> 2,5-Diamino-6-(5'-triphosphoryl-3',4'-trihydroxy-2'-oxopentyl)-amino-4-oxopyrimidine (R04639, EC 3.5.4.16). Catalysed by GTP cyclohydrolase IA: folE, folE2.
(5) 7,8-Dihydroneopterin 3'-triphosphate => Dihydroneopterin phosphate. Reaction R04638. No gene is listed for this step.
(6) Dihydroneopterin phosphate => 7,8-Dihydroneopterin. Reaction R04621. No gene is listed for this step.
(7) 7,8-Dihydroneopterin => 6-(Hydroxymethyl)-7,8-dihydropterin. 7,8-Dihydroneopterin <=> Glycolaldehyde + 6-(Hydroxymethyl)-7,8-dihydropterin (R03504, EC 4.1.2.25). Catalysed by 7,8-dihydroneopterin aldolase/epimerase/oxygenase: folB (GENT5_05640).
(8) 6-(Hydroxymethyl)-7,8-dihydropterin => 6-Hydroxymethyl-7,8-dihydropterin diphosphate. Reaction R03503. No gene is listed for this step.
(9) From the product of step 7: 6-(Hydroxymethyl)-7,8-dihydropterin => Dihydropteroate. 6-(Hydroxymethyl)-7,8-dihydropterin + 4-Aminobenzoate <=> Dihydropteroate + H2O (R03066, EC 2.5.1.15). Catalysed by dihydropteroate synthase: folP (GENT5_14770).
(10) From the product of step 8: 6-Hydroxymethyl-7,8-dihydropterin diphosphate => Dihydropteroate. 6-Hydroxymethyl-7,8-dihydropterin diphosphate + 4-Aminobenzoate <=> Diphosphate + Dihydropteroate (R03067, EC 2.5.1.15). Catalysed by dihydropteroate synthase: folP.
(11) Dihydropteroate => Dihydrofolate. ATP + Dihydropteroate + L-Glutamate <=> ADP + Orthophosphate + Dihydrofolate (R02237, EC 6.3.2.12, 6.3.2.17). Catalysed by dihydrofolate synthase / folylpolyglutamate synthase: folC (GENT5_09300).
(12) Dihydrofolate <=> Tetrahydrofolate. Tetrahydrofolate + NAD+ <=> Dihydrofolate + NADH + H+ (R00936, EC 1.5.1.3). Catalysed by dihydrofolate reductase: dfrA (GENT5_08460). Alternatively: Tetrahydrofolate + NADP+ <=> Dihydrofolate + NADPH + H+ (R00939, EC 1.5.1.3). Catalysed by dihydrofolate reductase: dfrA.

[Reaction sequence 2 (genes listed for only part of it)]
(1) GTP => Formamidopyrimidine nucleoside triphosphate. Reaction R00428 (folE, folE2), as in step 1 of reaction sequence 1.
(2) Formamidopyrimidine nucleoside triphosphate => 2,5-Diaminopyrimidine nucleoside triphosphate. Reaction R05046 (folE, folE2), as in step 2 of reaction sequence 1.
(3) 2,5-Diaminopyrimidine nucleoside triphosphate => 2,5-Diamino-6-(5'-triphosphoryl-3',4'-trihydroxy-2'-oxopentyl)-amino-4-oxopyrimidine. Reaction R05048 (folE, folE2), as in step 3 of reaction sequence 1.
(4) 2,5-Diamino-6-(5'-triphosphoryl-3',4'-trihydroxy-2'-oxopentyl)-amino-4-oxopyrimidine => 7,8-Dihydroneopterin 3'-triphosphate. Reaction R04639 (folE, folE2), as in step 4 of reaction sequence 1.
(5) 7,8-Dihydroneopterin 3'-triphosphate => 6-Carboxy-5,6,7,8-tetrahydropterin. 7,8-Dihydroneopterin 3'-triphosphate + H2O <=> 6-Carboxy-5,6,7,8-tetrahydropterin + Acetaldehyde + Triphosphate (R09959, EC 4.1.2.50). Catalysed by 6-pyruvoyltetrahydropterin/6-carboxytetrahydropterin synthase: GENT5_03590, ygcM (GENT5_10550).
(6) 6-Carboxy-5,6,7,8-tetrahydropterin => 7-Carboxy-7-carbaguanine. 6-Carboxy-5,6,7,8-tetrahydropterin <=> 7-Carboxy-7-carbaguanine + Ammonia (R10002, EC 4.3.99.3). Catalysed by 7-carboxy-7-deazaguanine synthase: queE (GENT5_08980).
(7) 7-Carboxy-7-carbaguanine => 7-Cyano-7-carbaguanine. Reaction R09978. No gene is listed for this step.
(8) 7-Cyano-7-carbaguanine => 7-Aminomethyl-7-carbaguanine. Reaction R07605. No gene is listed for this step.

[Further reactions]
* GTP => 2,5-Diamino-6-(5-phospho-D-ribosylamino)pyrimidin-4(3H)-one. GTP + 4 H2O <=> Formate + 2,5-Diamino-6-(5-phospho-D-ribosylamino)pyrimidin-4(3H)-one + 2 Orthophosphate (R00425, EC 3.5.4.25). Catalysed by 3,4-dihydroxy 2-butanone 4-phosphate synthase / GTP cyclohydrolase II: ribBA (GENT5_14350).
* 7,8-Dihydroneopterin 3'-triphosphate => 6-Pyruvoyltetrahydropterin. 7,8-Dihydroneopterin 3'-triphosphate <=> 6-Pyruvoyltetrahydropterin + Triphosphate (R04286, EC 4.2.3.12). Catalysed by 6-pyruvoyltetrahydropterin/6-carboxytetrahydropterin synthase: GENT5_03590, ygcM.
* 7,8-Dihydroneopterin => 7,8-Dihydroxanthopterin. 7,8-Dihydroneopterin + Oxygen <=> 7,8-Dihydroxanthopterin + Formate + Glycolaldehyde (R11037, EC 1.13.11.81). Catalysed by 7,8-dihydroneopterin aldolase/epimerase/oxygenase: folB.
* 7,8-Dihydroneopterin <=> 7,8-Dihydromonapterin (R11073, EC 5.1.99.8). Catalysed by 7,8-dihydroneopterin aldolase/epimerase/oxygenase: folB.
* Dihydrofolate <=> Folate. Dihydrofolate + NAD+ <=> Folate + NADH + H+ (R02235, EC 1.5.1.3). Catalysed by dihydrofolate reductase: dfrA.
* Folate => Tetrahydrofolate. Tetrahydrofolate + 2 NAD+ <=> Folate + 2 NADH + 2 H+ (R00937, EC 1.5.1.3). Catalysed by dihydrofolate reductase: dfrA.
* Tetrahydrofolate <=> THF-L-glutamate. ATP + Tetrahydrofolate + L-Glutamate <=> ADP + Orthophosphate + THF-L-glutamate (R00942, EC 6.3.2.17). Catalysed by dihydrofolate synthase / folylpolyglutamate synthase: folC.
* Folate => Tetrahydrofolate. Tetrahydrofolate + 2 NADP+ <=> Folate + 2 NADPH + 2 H+ (R00940, EC 1.5.1.3). Catalysed by dihydrofolate reductase: dfrA.
* Dihydrofolate <=> Folate. Dihydrofolate + NADP+ <=> Folate + NADPH + H+ (R02236, EC 1.5.1.3). Catalysed by dihydrofolate reductase: dfrA.
* 7,8-Dihydrobiopterin => Tetrahydrobiopterin. Tetrahydrobiopterin + NADP+ <=> 7,8-Dihydrobiopterin + NADPH + H+ (R11765, EC 1.5.1.3). Catalysed by dihydrofolate reductase: dfrA.
* Chorismate => 4-Amino-4-deoxychorismate. Chorismate + L-Glutamine <=> 4-Amino-4-deoxychorismate + L-Glutamate (R01716, EC 2.6.1.85). Catalysed by para-aminobenzoate synthetase component I: pabB (GENT5_14530).
* THF-polyglutamate <=> THF-polyglutamate. ATP + THF-polyglutamate(n) + L-Glutamate <=> ADP + Orthophosphate + THF-polyglutamate(n+1) (R04241, EC 6.3.2.17). Catalysed by dihydrofolate synthase / folylpolyglutamate synthase: folC.

This pathway is Folate biosynthesis - Flavobacterium ammoniigenes.
KEGG pathway fan00790
Class: Metabolism > Metabolism of cofactors and vitamins
